Pyrimidine degradation in Endozoicomonas euniceicola EF212

Genome GCF_025562755.1 (Gammaproteobacteria); 6 of 7 orthologous groups present.

- PncA, Ureidoacrylate amidohydrolase (COG1335; EC 3.5.1.110): NX720_RS07550 (WP_262600443.1, 179 aa), NX720_RS23115 (WP_262597827.1, 222 aa)
- RidA, Enamine deaminase RidA (COG0251; EC 3.5.99.10): NX720_RS05585 (WP_262599955.1, 116 aa), NX720_RS08200 (WP_262600622.1, 126 aa), NX720_RS10110 (WP_262600986.1, 128 aa), NX720_RS19085 (WP_262601611.1, 125 aa)
- NfnB, Malonic semialdehyde reductase (COG0778; EC 1.1.1.298): NX720_RS11265 (WP_262601208.1, 245 aa), NX720_RS19410 (WP_262596832.1, 196 aa)
- YdfG, 3-hydroxy acid dehydrogenase (COG4221; 1.1.1.298;EC 1.1.1.381): NX720_RS04855 (WP_262599767.1, 240 aa), NX720_RS15150 (WP_262601591.1, 252 aa)
- RutF, NADH-flavin reductase (COG1853; EC 1.5.1.42): NX720_RS16280 (WP_262595925.1, 203 aa)
- UraA, Xanthine/uracil permease (COG2233): NX720_RS19740 (WP_262596930.1, 421 aa), NX720_RS19825 (WP_262596953.1, 441 aa)
Not found in this genome: SsuD (COG2141)
